Tetrahydrofolate biosynthesis in Shewanella violacea DSS12

Class: Cofactor biosynthesis. Proteins placed by automatic annotation (unreviewed entries).

Sub-pathway: 2-amino-4-hydroxy-6-hydroxymethyl-7,8-dihydropteridine diphosphate from 7,8-dihydroneopterin triphosphate
Step 3 of 4: dihydroneopterin aldolase (EC 4.1.2.25); 7,8-dihydroneopterin epimerase (EC 5.1.99.8). Genes: folB (SVI_0884, D4ZGQ6)
  7,8-dihydroneopterin = 6-hydroxymethyl-7,8-dihydropterin + glycolaldehyde [RHEA:10540]
  7,8-dihydroneopterin = 7,8-dihydromonapterin [RHEA:45328]

Sub-pathway: 7,8-dihydrofolate from 2-amino-4-hydroxy-6-hydroxymethyl-7,8-dihydropteridine diphosphate and 4-aminobenzoate
Step 1 of 2: dihydropteroate synthase (EC 2.5.1.15). Genes: folP (SVI_3295, D4ZB71)
  (7,8-dihydropterin-6-yl)methyl diphosphate + 4-aminobenzoate = 7,8-dihydropteroate + diphosphate [RHEA:19949]

Not placed at a step:
Other members. Genes: folK-2 (SVI_3623, D4ZC49), folA (SVI_0792, D4ZGG4), folK-1 (SVI_0885, D4ZGQ7)
